glucose and glucose-1-phosphate degradation

Organism: Rhodobacter sphaeroides 2.4.1
Source: GCF_000012905Cyc 28.1 (computationally predicted pathway/genome database)

Steps:
1. H2O + α-D-glucopyranose 1-phosphate => phosphate + D-glucopyranose (EC 3.1.3.10; GLUCOSE-1-PHOSPHAT-RXN)
   no enzyme is linked to this step in the database
2. a ubiquinone [inner membrane (sensu Gram-negative Bacteria)] + D-glucopyranose [out] => a ubiquinol [inner membrane (sensu Gram-negative Bacteria)] + D-glucono-1,5-lactone [out] (EC 1.1.5.2; RXN0-6373)
   enzyme: quinoprotein glucose dehydrogenase, encoded by RSP_2673
3. D-glucono-1,5-lactone + H2O => H+ + D-gluconate (EC 3.1.1.17; GLUCONOLACT-RXN; spontaneous)
   enzyme: gluconolactonase, encoded by RSP_3138
4. D-glucopyranose + ATP => D-glucopyranose 6-phosphate + ADP + H+ (EC 2.7.1.1, 2.7.1.2; GLUCOKIN-RXN)
   enzyme: putative glucokinase, encoded by glk (RSP_2875)
   follows step 1
5. α-D-glucopyranose 1-phosphate <=> D-glucopyranose 6-phosphate (EC 5.4.2.2; PHOSPHOGLUCMUT-RXN)
   enzyme: phosphoglucomutase, encoded by pgm (RSP_2883)
   enzyme: phosphoglucomutase/phosphomannomutase, encoded by noeK (RSP_4052)

Genes (5): RSP_2673, RSP_3138, glk, pgm, noeK

Identifier: GLUCOSE1PMETAB-PWY
Pathway class: Sugar Degradation
Evidence: computational
